EMBL GEMs Tsukamurella paurometabola DSM 20162: Methionine Metabolism
Organism: Tsukamurella paurometabola DSM 20162
17 reactions and 11 genes.
The model file names no subsystems; reactions are grouped by the subsystem or pathway that their identifiers have in BiGG, VMH, KEGG or MetaCyc, so a group may be only a fragment of its pathway.

1. Homoserine O trans acetylase (HSERTA), EC 2.3.1.31
   Acetyl-CoA + L-Homoserine ⇌ CoA + O Acetyl L homoserine  (cytosol)
   Genes: WP_086012716.1

2. O acetylhomoserine  thiol  lyase (AHSERL2), EC 2.5.1.49
   Hydrogen sulfide + O Acetyl L homoserine → Acetate + H+ + L-Homocysteine  (cytosol)

3. Adenosylhomocysteinase (AHCi), EC 3.3.1.1
   S-Adenosyl-L-homocysteine + H2O ⇌ Adenosine + L-Homocysteine  (cytosol)
   Genes: WP_013125861.1

4. Cystathionine beta synthase (CYSTS), EC 4.2.1.22
   L-Homocysteine + L-Serine → L-Cystathionine + H2O  (cytosol)
   Genes: WP_013127746.1

5. Cystathionine b-lyase (CYSTL), EC 4.4.1.8
   L-Cystathionine + H2O → L-Homocysteine + Ammonium + Pyruvate  (cytosol)
   Genes: WP_013127973.1

6. Homocysteine S-methyltransferase (HCYSMT), EC 2.1.1.10
   S-Adenosyl-L-methionine + L-Homocysteine → S-Adenosyl-L-homocysteine + H+ + L-Methionine  (cytosol)
   Genes: WP_013125347.1

7. Cytosine 5 methyltransferase (CYTOM), EC 2.1.1.37
   S-Adenosyl-L-methionine + Cytosine ⇌ S-Adenosyl-L-homocysteine + H+ + 5-Methylcytosine  (cytosol)

8. Methionine adenosyltransferase (METAT), EC 2.5.1.6
   ATP + H2O + L-Methionine → S-Adenosyl-L-methionine + Phosphate + Diphosphate  (cytosol)
   Genes: WP_013127197.1

9. Methionine oxidation (spontaneous) (METOX1s)
   Hydrogen peroxide + L-Methionine → H2O + L-Methionine Sulfoxide  (cytosol)
   Genes: none (spontaneous)

10. L-methionine-S-oxide reductase (METSOXR1), EC 1.8.4.14
   L-Methionine Sulfoxide + Reduced thioredoxin → H2O + L-Methionine + Oxidized thioredoxin  (cytosol)
   Genes: WP_013125765.1

11. Methionine oxidation 2 (spontaneous) (METOX2s)
   Hydrogen peroxide + L-Methionine → H2O + L-methionine-R-sulfoxide  (cytosol)
   Genes: none (spontaneous)

12. L-methionine-R-sulfoxide reductase (METSOXR2), EC 1.8.4.14
   L-methionine-R-sulfoxide + Reduced thioredoxin → H2O + L-Methionine + Oxidized thioredoxin  (cytosol)
   Genes: WP_013126531.1

13. Methionine synthase (METS), EC 2.1.1.13
   5-Methyltetrahydrofolate + L-Homocysteine → H+ + L-Methionine + 5,6,7,8-Tetrahydrofolate  (cytosol)
   Genes: WP_013126777.1

14. METS (METS_1), EC 2.1.1.13
   5-Methyltetrahydrofolate + L-Homocysteine → L-Methionine + 5,6,7,8-Tetrahydrofolate  (cytosol)
   Genes: WP_013126777.1

15. Homoserine O-succinyltransferase (HSST), EC 2.3.1.46
   L-Homoserine + Succinyl-CoA → CoA + O-Succinyl-L-homoserine  (cytosol)

16. O-succinylhomoserine lyase (L-cysteine) (SHSL1), EC 2.5.1.48
   L-Cysteine + O-Succinyl-L-homoserine → L-Cystathionine + H+ + Succinate  (cytosol)
   Genes: WP_013125219.1 and WP_013127745.1

17. O succinylhomoserine lyase  elimination   reversible (SHSL4r), EC 4.2.99.9
   H2O + O-Succinyl-L-homoserine → 2-Oxobutanoate + H+ + Ammonium + Succinate  (cytosol)
   Genes: WP_013125219.1 and WP_013127745.1

Genes: WP_013125861.1, WP_013127973.1, WP_013127746.1, WP_013125347.1, WP_086012716.1, WP_013127197.1, WP_013126777.1, WP_013125765.1, WP_013126531.1, WP_013125219.1, WP_013127745.1